Pathway: Glycosaminoglycan biosynthesis - keratan sulfate - Zootoca vivipara (common lizard)
KEGG pathway zvi00533
Organism: Zootoca vivipara (common lizard) (Eukaryotes > Animals > Reptiles > Squamata)
The steps and any description are KEGG's general ones. This genome's genes are matched to them by orthology.
Class: Metabolism > Glycan biosynthesis and metabolism

[Genes]
FUT8 (118084497): alpha-(1,6)-fucosyltransferase [K00717; EC 2.4.1.68]
B3GNT2 (118082649): N-acetyllactosaminide beta-1,3-N-acetylglucosaminyltransferase 2 [K00741; EC 2.4.1.149]
ST3GAL1 (118090445): CMP-N-acetylneuraminate-beta-galactosamide- alpha-2,3-sialyltransferase 1 [K00780; EC 2.4.3.2, 2.4.3.4]
ST3GAL3 (118089302): CMP-N-acetylneuraminate-beta-1,4-galactoside alpha-2,3-sialyltransferase isoform X1 [K00781; EC 2.4.3.6]
CHST1 (118087533): carbohydrate sulfotransferase 1 [K01022; EC 2.8.2.21]
ST3GAL2 (118087181): CMP-N-acetylneuraminate-beta-galactosamide- alpha-2,3-sialyltransferase 2 [K03368; EC 2.4.3.2, 2.4.3.4]
CHST2 (118093991): carbohydrate 6-sulfotransferase 2 [K04745; EC 2.8.2.-]
CHST4 (118086785): carbohydrate 6-sulfotransferase 4 [K04746; EC 2.8.2.-]
B4GALT1 (118097645): beta-1,4-galactosyltransferase 1 [K07966; EC 2.4.1.22, 2.4.1.90, 2.4.1.38, 2.4.1.-]
B4GALT2 (118088949): beta-1,4-galactosyltransferase 2 isoform X1 [K07967; EC 2.4.1.22, 2.4.1.90, 2.4.1.38, 2.4.1.-]
B4GALT3 (118075850): beta-1,4-galactosyltransferase 3 [K07968; EC 2.4.1.90, 2.4.1.38, 2.4.1.-]
118085305: beta-1,4-galactosyltransferase 3-like [K07968; EC 2.4.1.90, 2.4.1.38, 2.4.1.-]
118087362: beta-1,4-galactosyltransferase 3-like [K07968; EC 2.4.1.90, 2.4.1.38, 2.4.1.-]
B4GALT4 (118085493): beta-1,4-galactosyltransferase 4 [K07969; EC 2.4.1.90, 2.4.1.275, 2.4.1.-]
B3GNT7 (118093814): beta-1,3-N-acetylglucosaminyltransferase 7 [K09664; EC 2.4.1.-]
118076007: carbohydrate sulfotransferase 6-like [K09671; EC 2.8.2.-]
